Photosynthesis > photophosphorylation > chlororespiration > NADH dehydrogenase-like (NDH) complex > subcomplex A > component NdhJ
Cardamine hirsuta, MapMan bin assignment (PLAZA 5.0)

Identifier: 1.1.8.1.2.3
Parent bin: Photosynthesis > photophosphorylation > chlororespiration > NADH dehydrogenase-like (NDH) complex > subcomplex A

Genes assigned to this bin (1):
- CARHR282040
